N-acetylmuramate degradation in Saccharopolyspora spinosa

Class: Amino-sugar metabolism. Proteins placed by automatic annotation (unreviewed entries).

Member: N-acetylmuramic acid 6-phosphate etherase (EC 4.2.1.126). Genes: murQ (A8926_1359, A0A2N3XT82)
  N-acetyl-D-muramate 6-phosphate + H2O = N-acetyl-D-glucosamine 6-phosphate + (R)-lactate [RHEA:26410]
